# RNA biosynthesis > RNA polymerase II-dependent transcription > transcription initiation > TFIIh basal transcription factor complex > core module > component TFB1

Organism: Acer truncatum
Source: MapMan bin assignment (PLAZA 5.0)

Genes assigned to this bin (2):
- Atru.chr12.1053
- Atru.chr2.3847

Identifier: 15.3.3.5.1.4
Parent bin: RNA biosynthesis > RNA polymerase II-dependent transcription > transcription initiation > TFIIh basal transcription factor complex > core module
